Reactions with no subsystem in Acidipropionibacterium thoenii DSM 20276
Subsystem of EMBL GEMs Acidipropionibacterium thoenii DSM 20276, a genome-scale metabolic model of Acidipropionibacterium thoenii DSM 20276. It holds 14 reactions and 7 genes.

1. Alcohol dehydrogenase (propanol) (ALCD3), EC 1.1.1.202
   Nicotinamide adenine dinucleotide + 1-Propanol ⇌ H+ + Nicotinamide adenine dinucleotide - reduced + Propanal  (cytosol)
   Genes: WP_027586981.1

2. Alcohol dehydrogenase (butanol) NADP depnedent (ALCD4y), EC 1.1.1, 1.1.1.-, 1.1.1.1
   Nicotinamide adenine dinucleotide phosphate + Butanol → Butanal + H+ + Nicotinamide adenine dinucleotide phosphate - reduced  (cytosol)

3. NAD(P)H-flavin oxidoreductase (FLDO), EC 1.5.1.39
   Reduced FMN + Nicotinamide adenine dinucleotide phosphate → FMN + H+ + Nicotinamide adenine dinucleotide phosphate - reduced  (cytosol)

4. Ferredoxin : nadp reductase (FRNDPR2r_1)
   H+ + Nicotinamide adenine dinucleotide - reduced + 2 Nicotinamide adenine dinucleotide phosphate + Ferredoxin (reduced form 4:2) → Nicotinamide adenine dinucleotide + 2 Nicotinamide adenine dinucleotide phosphate - reduced + Ferredoxin (oxidized form 4:2)  (cytosol)
   Genes: WP_051232986.1

5. 2-hydroxyhepta-2,4-diene-1,7-dioate isomerase (HHDDI_1)
   2-Hydroxyhepta-2-4-dienedioate ⇌ 2-Oxohept-3-ene-1,7-dioate  (cytosol)

6. Hydroxymethylglutaryl CoA synthase (ir) (HMGCOASi), EC 2.3.3.10
   Acetoacetyl-CoA + Acetyl-CoA + H2O → Coenzyme A + H+ + Hydroxymethylglutaryl CoA  (cytosol)

7. Hydroxymethylglutaryl CoA reductase (ir) (HMGCOARi), EC 1.1.1.34
   2 H+ + 2 Nicotinamide adenine dinucleotide phosphate - reduced + Hydroxymethylglutaryl CoA → Coenzyme A + 2 Nicotinamide adenine dinucleotide phosphate + R Mevalonate  (cytosol)

8. Acetohydroxy acid isomeroreductase (KARA1i), EC 1.1.1.86
   (S)-2-Acetolactate + H+ + Nicotinamide adenine dinucleotide phosphate - reduced → (R)-2,3-Dihydroxy-3-methylbutanoate + Nicotinamide adenine dinucleotide phosphate  (cytosol)
   Genes: WP_027587297.1

9. Nicotinate phosphoribosyltransferase (NCTPPRT)
   Nicotinate D-ribonucleotide + Diphosphate ⇌ H+ + Nicotinate + 5-Phospho-alpha-D-ribose 1-diphosphate  (cytosol)
   Genes: WP_027587980.1

10. Phosphoglycerate kinase (PGK_1)
   3-Phospho-D-glyceroyl phosphate + ADP ⇌ 3-Phospho-D-glycerate + ATP  (cytosol)
   Genes: WP_027588034.1

11. Phosphoglycerate mutase (PGM_1), EC 5.4.2.12
   3-Phospho-D-glycerate ⇌ D-Glycerate 2-phosphate  (cytosol)
   Genes: WP_027588050.1

12. PPGKr, EC 3.1.3.9
   D-Glucose 6-phosphate + H2O → D-Glucose + Phosphate  (cytosol)
   Genes: WP_027586497.1

13. SCYSSL (SCYSSL_1)
   2 Reduced glutathione + S-Sulfo-L-cysteine ⇌ L-Cysteine + Oxidized glutathione + H+ + Sulfite  (cytosol)

14. Biomass reaction (Growth)
   0.000215957 10-Formyltetrahydrofolate + 0.497466 L-Alanine + 0.000215957 S-Adenosyl-L-methionine + 0.286451 L-Arginine + 0.233442 L-Asparagine + 0.233442 L-Aspartate + 52.4155 ATP + 0.00504062 Calcium + 0.00504062 Chloride + 0.000557809 Coenzyme A + 9.68419e-05 Co2+ + 0.129292 CTP + 0.000686609 Cu2+ + 0.0886878 L-Cysteine + 0.0253397 DATP + 0.0261638 DCTP + 0.0261638 DGTP + 0.0253397 DTTP + 0.000215957 Flavin adenine dinucleotide oxidized + 0.00650293 Fe2+ + 0.00756142 Fe3+ + 0.254849 L-Glutamine + 0.254849 L-Glutamate + 0.59329 Glycine + 0.208303 GTP + 47.0666 H2O + 0.0917461 L-Histidine + 0.281354 L-Isoleucine + 0.189029 Potassium + 0.436303 L-Leucine + 0.332324 L-Lysine + 0.148832 L-Methionine + 0.00840103 Magnesium + 0.000215957 5,10-Methylenetetrahydrofolate + 0.000669178 Mn2+ + 9.68419e-05 Menaquinol 8 + 0.00177318 Nicotinamide adenine dinucleotide + 0.000432883 Nicotinamide adenine dinucleotide phosphate + 0.179414 L-Phenylalanine + 0.214074 L-Proline + 0.000215957 Pyridoxal 5'-phosphate + 0.000215957 Riboflavin + 0.208977 L-Serine + 0.004201 Sulfate + 0.000215957 5,6,7,8-Tetrahydrofolate + 0.000215957 Thiamine diphosphate + 0.245675 L-Threonine + 0.0550478 L-Tryptophan + 0.133541 L-Tyrosine + 0.0968419 Undecaprenyl-diphospho-N-acetylmuramoyl-(N-acetylglucosamine)-L-ala-D-glu-meso-2,6-diaminopimeloyl-D-ala-D-ala + 0.139553 UTP + 0.409798 L-Valine + 0.000330231 Zinc → 52.2462 ADP + 52.2462 H+ + 52.242 Phosphate + 0.749462 Diphosphate  (cytosol)